Phosphatidylglycerol biosynthesis in Vibrio xiamenensis

Class: Phospholipid metabolism. Proteins placed by automatic annotation (unreviewed entries).

Sub-pathway: phosphatidylglycerol from CDP-diacylglycerol
Step 2 of 2: phosphatidylglycerophosphatase (EC 3.1.3.27). Genes: SAMN04488136_12449 (A0A1G8EEJ8)
  a 1,2-diacyl-sn-glycero-3-phospho-(1'-sn-glycero-3'-phosphate) + H2O = a 1,2-diacyl-sn-glycero-3-phospho-(1'-sn-glycerol) + phosphate [RHEA:33751]
